Gluconeogenesis in Stakelama pacifica

Class: Carbohydrate biosynthesis. Proteins placed by automatic annotation (unreviewed entries).

Member: glucose-6-phosphate isomerase (EC 5.3.1.9). Genes: pgi (EV664_11731, A0A4R6FB70)
  alpha-D-glucose 6-phosphate = beta-D-fructose 6-phosphate [RHEA:11816]
Member: triose-phosphate isomerase (EC 5.3.1.1). Genes: tpiA (EV664_101120, A0A4R6FX53)
  D-glyceraldehyde 3-phosphate = dihydroxyacetone phosphate [RHEA:18585]
Member: phosphoenolpyruvate carboxykinase (ATP) (EC 4.1.1.49). Genes: pckA (EV664_101352, A0A4R6G009)
  oxaloacetate + ATP = phosphoenolpyruvate + ADP + CO2 [RHEA:18617]
